Reactions with no subsystem in Hapterophycus canaliculatus (part 23 of 24)
Subsystem of phaeogem Hapterophycus canaliculatus MALE, a genome-scale metabolic model of Hapterophycus canaliculatus. It holds 1202 reactions and 6835 genes.

- dioxygen + an (S)-2-hydroxycarboxylate -> hydrogen peroxide + a 2-oxo carboxylate in the cytosol. (S)-2-hydroxy-acid oxidase, encoded by (H_canaliculatus_M_contigs40255_1_1) or (H_canaliculatus_M_contigs13488_2_1) or (H_canaliculatus_M_contigs35484_1_1) or (H_canaliculatus_M_contigs56936_1_1 and H_canaliculatus_M_contigs47604_1_1 and H_canaliculatus_M_contigs32383_1_1 and H_canaliculatus_M_contigs67668_1_1) or (H_canaliculatus_M_contigs41359_1_1) or (H_canaliculatus_M_contigs14603_1_1) or (H_canaliculatus_M_contigs48579_1_1 and H_canaliculatus_M_contigs2099_1_1) or (H_canaliculatus_M_contigs40961_1_1) or (H_canaliculatus_M_contigs31514_1_1 and H_canaliculatus_M_contigs14603_1_1 and H_canaliculatus_M_contigs13488_2_1) or (H_canaliculatus_M_contigs41359_1_1 and H_canaliculatus_M_contigs40961_1_1) or (H_canaliculatus_M_contigs31514_1_1) or (H_canaliculatus_M_contigs47604_1_1) or (H_canaliculatus_M_contigs49795_1_1) or (H_canaliculatus_M_contigs47604_1_1 and H_canaliculatus_M_contigs41359_1_1 and H_canaliculatus_M_contigs40961_1_1 and H_canaliculatus_M_contigs56936_1_1 and H_canaliculatus_M_contigs67668_1_1 and H_canaliculatus_M_contigs32383_1_1) or (H_canaliculatus_M_contigs56936_1_1 and H_canaliculatus_M_contigs47604_1_1 and H_canaliculatus_M_contigs67668_1_1) or (H_canaliculatus_M_contigs43396_1_1) or (H_canaliculatus_M_contigs49987_1_1) or (H_canaliculatus_M_contigs24446_1_1).
- an S-alkyl-L-cysteine + H2O -> an alkyl-thiol + pyruvate + ammonium in the cytosol. S-alkyl-L-cysteinase, encoded by (H_canaliculatus_M_contigs1894_1_1) or (H_canaliculatus_M_contigs639_1_3) or (H_canaliculatus_M_contigs48532_1_1) or (H_canaliculatus_M_contigs17727_1_1 and H_canaliculatus_M_contigs7551_1_1) or (H_canaliculatus_M_contigs7551_1_1) or (H_canaliculatus_M_contigs1985_2_1 and H_canaliculatus_M_contigs48532_1_1) or (H_canaliculatus_M_contigs1985_2_1) or (H_canaliculatus_M_contigs40482_1_1) or (H_canaliculatus_M_contigs15423_1_1) or (H_canaliculatus_M_contigs15423_1_1 and H_canaliculatus_M_contigs639_1_3) or (H_canaliculatus_M_contigs43845_1_1).
- sepiapterin + NADPH + H+ -> L-erythro-7,8-dihydrobiopterin + NADP+ in the cytosol. 7,8-Dihydrobiopterin:NADP+ oxidoreductase, encoded by (H_canaliculatus_M_contigs925_1_1 and H_canaliculatus_M_contigs7472_1_1) or (H_canaliculatus_M_contigs7472_1_1) or (H_canaliculatus_M_contigs925_1_1).
- H2O + a steryl-ester -> a fatty acid + a sterol + H+ in the cytosol. acylcholesterol lipase, encoded by (H_canaliculatus_M_contigs28091_1_1 and H_canaliculatus_M_contigs22038_1_1) or (H_canaliculatus_M_contigs11357_1_1 and H_canaliculatus_M_contigs68100_1_1).
- UDP-α-D-glucose + a sterol -> a sterol 3-β-D-glucoside + UDP + H+ in the cytosol. STEROL-GLUCOSYLTRANSFERASE-RXN, encoded by H_canaliculatus_M_contigs26073_1_1.
- 3-β-hydroxyandrost-5-en-17-one 3-sulfate + H2O -> 3-β-hydroxyandrost-5-en-17-one + sulfate + H+ in the cytosol. 3-beta-hydroxysteroid sulfate sulfatase, encoded by H_canaliculatus_M_contigs56923_1_1.
- H2O + a sugar phosphate -> a sugar + phosphate in the cytosol. sugar-phosphatase, encoded by (H_canaliculatus_M_contigs4026_1_1 and H_canaliculatus_M_contigs12198_2_1 and H_canaliculatus_M_contigs36255_1_2 and H_canaliculatus_M_contigs23449_1_1 and H_canaliculatus_M_contigs46527_1_1 and H_canaliculatus_M_contigs2337_1_1 and H_canaliculatus_M_contigs15544_1_3) or (H_canaliculatus_M_contigs3225_6_1) or (H_canaliculatus_M_contigs24490_1_1) or (H_canaliculatus_M_contigs36255_1_2) or (H_canaliculatus_M_contigs41645_1_1 and H_canaliculatus_M_contigs10841_1_2) or (H_canaliculatus_M_contigs10968_1_1) or (H_canaliculatus_M_contigs36367_1_1 and H_canaliculatus_M_contigs23796_1_1) or (H_canaliculatus_M_contigs1198_1_1) or (H_canaliculatus_M_contigs4026_1_1) or (H_canaliculatus_M_contigs2797_2_1) or (H_canaliculatus_M_contigs868_1_1) or (H_canaliculatus_M_contigs49710_1_1) or (H_canaliculatus_M_contigs41645_1_1) or (H_canaliculatus_M_contigs15544_1_3 and H_canaliculatus_M_contigs46527_1_1) or (H_canaliculatus_M_contigs23449_1_1) or (H_canaliculatus_M_contigs18887_1_1) or (H_canaliculatus_M_contigs2893_3_1) or (H_canaliculatus_M_contigs23796_1_1) or (H_canaliculatus_M_contigs13460_1_1).
- ATP + a tau protein <-> ADP + an O-phospho-tau protein in the cytosol. tau-protein kinase, encoded by (H_canaliculatus_M_contigs15628_2_1) or (H_canaliculatus_M_contigs18932_1_1 and H_canaliculatus_M_contigs13701_4_1) or (H_canaliculatus_M_contigs25474_1_1) or (H_canaliculatus_M_contigs10588_1_1) or (H_canaliculatus_M_contigs13701_4_1) or (H_canaliculatus_M_contigs70308_1_1) or (H_canaliculatus_M_contigs18932_1_1) or (H_canaliculatus_M_contigs20819_1_1) or (H_canaliculatus_M_contigs47533_1_1) or (H_canaliculatus_M_contigs7978_1_1).
- dioxygen + 2 R'C(R)SH -> R'C(R)S-S(R)CR' + hydrogen peroxide in the cytosol. sulfhydryl oxidase, encoded by (H_canaliculatus_M_contigs37899_1_1) or (H_canaliculatus_M_contigs2874_2_1) or (H_canaliculatus_M_contigs11523_1_1) or (H_canaliculatus_M_contigs4839_1_1) or (H_canaliculatus_M_contigs6292_1_1) or (H_canaliculatus_M_contigs13713_1_1) or (H_canaliculatus_M_contigs8824_2_1) or (H_canaliculatus_M_contigs13713_1_1 and H_canaliculatus_M_contigs48142_1_1) or (H_canaliculatus_M_contigs12827_2_1) or (H_canaliculatus_M_contigs25478_1_1) or (H_canaliculatus_M_contigs35851_1_1) or (H_canaliculatus_M_contigs35851_1_1 and H_canaliculatus_M_contigs37899_1_1) or (H_canaliculatus_M_contigs35851_1_1 and H_canaliculatus_M_contigs12827_2_1 and H_canaliculatus_M_contigs37899_1_1) or (H_canaliculatus_M_contigs41879_1_1).
- a thiopurine + S-adenosyl-L-methionine -> S-adenosyl-L-homocysteine + a thiopurine S-methylether + H+ in the cytosol. 6-thiopurine transmethylase, encoded by (H_canaliculatus_M_contigs367_2_1) or (H_canaliculatus_M_contigs28086_1_1).
- Cu2+ [cytosol] + ATP [cytosol] + H2O [cytosol] -> Cu2+ [extracellular] + ADP [cytosol] + phosphate [cytosol] + H+ [cytosol]. Copper export via ATPase, encoded by (H_canaliculatus_M_contigs20_3_1 and H_canaliculatus_M_contigs20_2_1) or (H_canaliculatus_M_contigs40811_5_1 and H_canaliculatus_M_contigs58800_1_1 and H_canaliculatus_M_contigs58752_2_1) or (H_canaliculatus_M_contigs370_1_3) or (H_canaliculatus_M_contigs15762_1_2 and H_canaliculatus_M_contigs12580_1_4) or (H_canaliculatus_M_contigs52701_1_1 and H_canaliculatus_M_contigs370_1_3 and H_canaliculatus_M_contigs12580_1_4 and H_canaliculatus_M_contigs15762_1_2 and H_canaliculatus_M_contigs71057_1_1 and H_canaliculatus_M_contigs47646_1_1 and H_canaliculatus_M_contigs35622_1_1) or (H_canaliculatus_M_contigs15762_1_2) or (H_canaliculatus_M_contigs20_2_1).
- Ca2+ [cytosol] + ATP [cytosol] + H2O [cytosol] -> Ca2+ [extracellular] + ADP [cytosol] + phosphate [cytosol] + H+ [cytosol]. calcium efflux  via ABC system, encoded by (H_canaliculatus_M_contigs21355_1_1) or (H_canaliculatus_M_contigs12354_3_1) or (H_canaliculatus_M_contigs6287_1_2) or (H_canaliculatus_M_contigs37868_1_1) or (H_canaliculatus_M_contigs1772_3_1 and H_canaliculatus_M_contigs31118_1_1 and H_canaliculatus_M_contigs24117_1_1) or (H_canaliculatus_M_contigs4193_1_1) or (H_canaliculatus_M_contigs71424_1_1 and H_canaliculatus_M_contigs62239_1_1 and H_canaliculatus_M_contigs40925_1_1 and H_canaliculatus_M_contigs42377_1_1) or (H_canaliculatus_M_contigs12811_1_1 and H_canaliculatus_M_contigs45709_1_1 and H_canaliculatus_M_contigs3313_1_1) or (H_canaliculatus_M_contigs19004_1_1) or (H_canaliculatus_M_contigs45709_1_1 and H_canaliculatus_M_contigs3313_1_1) or (H_canaliculatus_M_contigs4228_1_1) or (H_canaliculatus_M_contigs1772_3_1) or (H_canaliculatus_M_contigs11782_4_1) or (H_canaliculatus_M_contigs42377_1_1) or (H_canaliculatus_M_contigs50410_1_1) or (H_canaliculatus_M_contigs3313_1_1) or (H_canaliculatus_M_contigs33300_1_1) or (H_canaliculatus_M_contigs45279_1_1) or (H_canaliculatus_M_contigs1181_1_1) or (H_canaliculatus_M_contigs45258_1_1) or (H_canaliculatus_M_contigs370_1_3) or (H_canaliculatus_M_contigs11260_1_1) or (H_canaliculatus_M_contigs1772_3_1 and H_canaliculatus_M_contigs24117_1_1) or (H_canaliculatus_M_contigs13503_1_1) or (H_canaliculatus_M_contigs12811_1_1 and H_canaliculatus_M_contigs45279_1_1 and H_canaliculatus_M_contigs45709_1_1 and H_canaliculatus_M_contigs3313_1_1) or (H_canaliculatus_M_contigs1772_3_1 and H_canaliculatus_M_contigs31118_1_1 and H_canaliculatus_M_contigs4228_1_1 and H_canaliculatus_M_contigs24117_1_1) or (H_canaliculatus_M_contigs50410_1_1 and H_canaliculatus_M_contigs37868_1_1) or (H_canaliculatus_M_contigs4193_1_1 and H_canaliculatus_M_contigs27631_1_1) or (H_canaliculatus_M_contigs44331_1_2) or (H_canaliculatus_M_contigs19008_1_1) or (H_canaliculatus_M_contigs6429_1_1) or (H_canaliculatus_M_contigs4657_1_1) or (H_canaliculatus_M_contigs59353_1_1 and H_canaliculatus_M_contigs12354_3_1) or (H_canaliculatus_M_contigs13151_1_4 and H_canaliculatus_M_contigs1181_1_1) or (H_canaliculatus_M_contigs12811_1_1) or (H_canaliculatus_M_contigs40925_1_1 and H_canaliculatus_M_contigs42377_1_1) or (H_canaliculatus_M_contigs44436_1_2) or (H_canaliculatus_M_contigs27631_1_1) or (H_canaliculatus_M_contigs24117_1_1) or (H_canaliculatus_M_contigs45092_1_1) or (H_canaliculatus_M_contigs24246_1_1) or (H_canaliculatus_M_contigs56048_1_1) or (H_canaliculatus_M_contigs62239_1_1) or (H_canaliculatus_M_contigs21288_1_1) or (H_canaliculatus_M_contigs69721_1_1) or (H_canaliculatus_M_contigs37342_1_1) or (H_canaliculatus_M_contigs71424_1_1) or (H_canaliculatus_M_contigs54740_1_1 and H_canaliculatus_M_contigs72704_1_1) or (H_canaliculatus_M_contigs52701_1_1 and H_canaliculatus_M_contigs370_1_3 and H_canaliculatus_M_contigs12580_1_4 and H_canaliculatus_M_contigs15762_1_2 and H_canaliculatus_M_contigs71057_1_1 and H_canaliculatus_M_contigs47646_1_1 and H_canaliculatus_M_contigs35622_1_1) or (H_canaliculatus_M_contigs66295_1_2 and H_canaliculatus_M_contigs45279_1_1 and H_canaliculatus_M_contigs44436_1_2 and H_canaliculatus_M_contigs56048_1_1 and H_canaliculatus_M_contigs12811_1_1 and H_canaliculatus_M_contigs45709_1_1 and H_canaliculatus_M_contigs3313_1_1) or (H_canaliculatus_M_contigs13151_1_4) or (H_canaliculatus_M_contigs45092_1_1 and H_canaliculatus_M_contigs24246_1_1 and H_canaliculatus_M_contigs61552_1_1) or (H_canaliculatus_M_contigs69590_1_1) or (H_canaliculatus_M_contigs59353_1_1) or (H_canaliculatus_M_contigs44331_1_2 and H_canaliculatus_M_contigs6429_1_1 and H_canaliculatus_M_contigs19004_1_1 and H_canaliculatus_M_contigs59993_1_1) or (H_canaliculatus_M_contigs53792_1_1) or (H_canaliculatus_M_contigs183_1_1) or (H_canaliculatus_M_contigs45279_1_1 and H_canaliculatus_M_contigs44436_1_2 and H_canaliculatus_M_contigs12811_1_1 and H_canaliculatus_M_contigs45709_1_1 and H_canaliculatus_M_contigs3313_1_1) or (H_canaliculatus_M_contigs31118_1_1) or (H_canaliculatus_M_contigs15245_1_1) or (H_canaliculatus_M_contigs59993_1_1) or (H_canaliculatus_M_contigs52685_1_1) or (H_canaliculatus_M_contigs71424_1_1 and H_canaliculatus_M_contigs62239_1_1) or (H_canaliculatus_M_contigs16418_1_1) or (H_canaliculatus_M_contigs28473_1_2) or (H_canaliculatus_M_contigs11782_1_1) or (H_canaliculatus_M_contigs69735_1_1).
- H2O [cytosol] + K+ [extracellular] + ATP [cytosol] -> H+ [cytosol] + K+ [cytosol] + ADP [cytosol] + phosphate [cytosol]. P-type potassium transmembrane transporter, encoded by (H_canaliculatus_M_contigs25295_1_1) or (H_canaliculatus_M_contigs36545_2_1 and H_canaliculatus_M_contigs77008_1_1 and H_canaliculatus_M_contigs18633_1_1 and H_canaliculatus_M_contigs63982_1_1 and H_canaliculatus_M_contigs41079_2_1) or (H_canaliculatus_M_contigs4928_1_1) or (H_canaliculatus_M_contigs18633_2_1) or (H_canaliculatus_M_contigs53792_1_1) or (H_canaliculatus_M_contigs77008_1_1) or (H_canaliculatus_M_contigs18633_1_1) or (H_canaliculatus_M_contigs31418_1_1) or (H_canaliculatus_M_contigs11029_3_1) or (H_canaliculatus_M_contigs66512_1_1).
- a ubiquinone [cytosol] + H+ [cytosol] + 2 Na+ [cytosol] + NADH [cytosol] -> 2 Na+ [extracellular] + a ubiquinol [cytosol] + NAD+ [cytosol]. TRANS-RXN-214, encoded by H_canaliculatus_M_contigs77435_1_1.
- ATP [cytosol] + Mg2+ [extracellular] + H2O [cytosol] -> ADP [cytosol] + Mg2+ [cytosol] + phosphate [cytosol] + H+ [cytosol]. Magnesium (Mg+2) ABC transporter (ubtake, periplasm), encoded by H_canaliculatus_M_contigs7815_2_1.
- ATP [cytosol] + D-ribose [extracellular] + H2O [cytosol] -> D-ribose [cytosol] + phosphate [cytosol] + H+ [cytosol] + ADP [cytosol]. ribose ABC transporter, encoded by (H_canaliculatus_M_contigs58439_1_1) or (H_canaliculatus_M_contigs74492_1_1).
- D-galactose [extracellular] + ATP [cytosol] + H2O [cytosol] -> D-galactose [cytosol] + ADP [cytosol] + phosphate [cytosol] + H+ [cytosol]. D-galactose ABC transporter, encoded by (H_canaliculatus_M_contigs58439_1_1) or (H_canaliculatus_M_contigs74492_1_1).
- H2O [cytosol] + ATP [cytosol] + cefoperazone [cytosol] -> ADP [cytosol] + cefoperazone [extracellular] + phosphate [cytosol] + H+ [cytosol]. TRANS-RXN-366, encoded by (H_canaliculatus_M_contigs15752_3_1 and H_canaliculatus_M_contigs21138_2_1 and H_canaliculatus_M_contigs24451_1_1) or (H_canaliculatus_M_contigs37619_1_1) or (H_canaliculatus_M_contigs17745_1_1) or (H_canaliculatus_M_contigs9989_1_1) or (H_canaliculatus_M_contigs29704_1_1 and H_canaliculatus_M_contigs62138_1_1 and H_canaliculatus_M_contigs12455_1_1) or (H_canaliculatus_M_contigs3453_1_2) or (H_canaliculatus_M_contigs29967_1_1) or (H_canaliculatus_M_contigs15752_3_1 and H_canaliculatus_M_contigs24451_1_1) or (H_canaliculatus_M_contigs35943_1_1) or (H_canaliculatus_M_contigs33551_1_1) or (H_canaliculatus_M_contigs17745_1_1 and H_canaliculatus_M_contigs42510_1_1 and H_canaliculatus_M_contigs8776_1_1) or (H_canaliculatus_M_contigs4391_1_1 and H_canaliculatus_M_contigs35652_1_1) or (H_canaliculatus_M_contigs26202_2_1 and H_canaliculatus_M_contigs21138_1_1 and H_canaliculatus_M_contigs15752_1_1) or (H_canaliculatus_M_contigs51456_1_1) or (H_canaliculatus_M_contigs12455_1_1) or (H_canaliculatus_M_contigs62138_1_1) or (H_canaliculatus_M_contigs29704_1_1).
- diphosphate [cytosol] + H2O [cytosol] -> H+ [extracellular] + 2 phosphate [cytosol]. pyrophosphate hydrolysis-driven proton transmembrane transporter, encoded by (H_canaliculatus_M_contigs60201_1_1 and H_canaliculatus_M_contigs35579_1_1) or (H_canaliculatus_M_contigs14419_1_1 and H_canaliculatus_M_contigs22627_1_2 and H_canaliculatus_M_contigs75456_1_1) or (H_canaliculatus_M_contigs35579_1_1 and H_canaliculatus_M_contigs60201_1_1 and H_canaliculatus_M_contigs2760_1_1) or (H_canaliculatus_M_contigs32812_1_1 and H_canaliculatus_M_contigs20876_2_1 and H_canaliculatus_M_contigs5738_1_1 and H_canaliculatus_M_contigs56372_1_1 and H_canaliculatus_M_contigs24750_1_1 and H_canaliculatus_M_contigs7149_1_1) or (H_canaliculatus_M_contigs76167_1_1) or (H_canaliculatus_M_contigs14419_1_1).
- protoheme [extracellular] + ATP [cytosol] + H2O [cytosol] <-> protoheme [cytosol] + phosphate [cytosol] + ADP [cytosol] + H+ [cytosol]. Heme-ABC transport, encoded by (H_canaliculatus_M_contigs36683_1_1 and H_canaliculatus_M_contigs43805_1_1) or (H_canaliculatus_M_contigs69566_1_1).
- protoheme + geranylgeranyl diphosphate + H2O -> ferroheme oP2 + diphosphate in the cytosol. RXN-20645, encoded by H_canaliculatus_M_contigs1917_3_1.
- ATP [cytosol] + L-alanyl-γ-D-glutamyl-meso-diaminopimelate [extracellular] + H2O [cytosol] -> L-alanyl-γ-D-glutamyl-meso-diaminopimelate [cytosol] + ADP [cytosol] + phosphate [cytosol] + H+ [cytosol]. TRANS-RXN0-268, encoded by (H_canaliculatus_M_contigs22279_1_1 and H_canaliculatus_M_contigs33530_1_1) or (H_canaliculatus_M_contigs22279_1_1) or (H_canaliculatus_M_contigs3985_1_1) or (H_canaliculatus_M_contigs22281_1_1 and H_canaliculatus_M_contigs22279_1_1 and H_canaliculatus_M_contigs22161_1_1 and H_canaliculatus_M_contigs33530_1_1).
- α-D-galactofuranose [extracellular] + ATP [cytosol] + H2O [cytosol] -> α-D-galactofuranose [cytosol] + phosphate [cytosol] + ADP [cytosol] + H+ [cytosol]. ATP phosphohydrolase (monosaccharide-importing), encoded by (H_canaliculatus_M_contigs58439_1_1) or (H_canaliculatus_M_contigs74492_1_1).
- β-D-galactofuranose [extracellular] + ATP [cytosol] + H2O [cytosol] -> β-D-galactofuranose [cytosol] + ADP [cytosol] + phosphate [cytosol] + H+ [cytosol]. ATP phosphohydrolase (monosaccharide-importing), encoded by (H_canaliculatus_M_contigs58439_1_1) or (H_canaliculatus_M_contigs74492_1_1).
- S-adenosyl-L-methionine + an adenine in tRNA -> S-adenosyl-L-homocysteine + an N6-methyladenine in tRNA + H+ in the cytosol. tRNA (adenine-N6-)-methyltransferase, encoded by H_canaliculatus_M_contigs68424_1_1.
- a tRNA precursor + 2 CTP + ATP -> a tRNA containing a 3' CCA end + 3 diphosphate in the cytosol. -C-C-A pyrophosphorylase, encoded by (H_canaliculatus_M_contigs23529_1_1) or (H_canaliculatus_M_contigs8487_1_1) or (H_canaliculatus_M_contigs1166_1_1 and H_canaliculatus_M_contigs8487_1_1 and H_canaliculatus_M_contigs21808_1_1 and H_canaliculatus_M_contigs20084_1_1 and H_canaliculatus_M_contigs23529_1_1) or (H_canaliculatus_M_contigs20084_1_1 and H_canaliculatus_M_contigs8487_1_1) or (H_canaliculatus_M_contigs21808_1_1) or (H_canaliculatus_M_contigs20084_1_1) or (H_canaliculatus_M_contigs23529_1_1 and H_canaliculatus_M_contigs21808_1_1) or (H_canaliculatus_M_contigs1166_1_1 and H_canaliculatus_M_contigs8487_1_1 and H_canaliculatus_M_contigs20084_1_1).
- S-adenosyl-L-methionine + a guanine46 in tRNA -> an N7-methylguanine46 in tRNA + S-adenosyl-L-homocysteine in the cytosol. 7-methylguanine transfer ribonucleate methylase, encoded by (H_canaliculatus_M_contigs26095_1_1) or (H_canaliculatus_M_contigs2307_1_1) or (H_canaliculatus_M_contigs312_1_1) or (H_canaliculatus_M_contigs10729_1_1 and H_canaliculatus_M_contigs31503_1_1 and H_canaliculatus_M_contigs73495_2_1) or (H_canaliculatus_M_contigs40482_1_1) or (H_canaliculatus_M_contigs10729_1_1 and H_canaliculatus_M_contigs31503_1_1 and H_canaliculatus_M_contigs73495_2_1 and H_canaliculatus_M_contigs26095_1_1) or (H_canaliculatus_M_contigs67057_1_1) or (H_canaliculatus_M_contigs6691_1_1).
- a uridine38-40 in tRNA -> a pseudouridine38-40 in tRNA in the cytosol. PSUI, encoded by (H_canaliculatus_M_contigs64155_1_1) or (H_canaliculatus_M_contigs2340_1_1) or (H_canaliculatus_M_contigs27101_1_1) or (H_canaliculatus_M_contigs8157_1_1) or (H_canaliculatus_M_contigs1837_4_1) or (H_canaliculatus_M_contigs32753_1_1) or (H_canaliculatus_M_contigs16245_1_1 and H_canaliculatus_M_contigs30755_1_1) or (H_canaliculatus_M_contigs72638_1_1) or (H_canaliculatus_M_contigs33783_1_1 and H_canaliculatus_M_contigs72638_1_1) or (H_canaliculatus_M_contigs27101_1_1 and H_canaliculatus_M_contigs31558_1_1) or (H_canaliculatus_M_contigs31558_1_1).
- S-adenosyl-L-methionine + a uracil54 in tRNA -> a 5-methyluracil54 in tRNA + S-adenosyl-L-homocysteine + H+ in the cytosol. 5-methyluridine54 tRNA methyltransferase, encoded by (H_canaliculatus_M_contigs21314_2_1) or (H_canaliculatus_M_contigs50440_1_1 and H_canaliculatus_M_contigs59570_1_1 and H_canaliculatus_M_contigs42276_1_1 and H_canaliculatus_M_contigs26500_1_1 and H_canaliculatus_M_contigs42947_2_1) or (H_canaliculatus_M_contigs5922_1_1) or (H_canaliculatus_M_contigs42276_1_1 and H_canaliculatus_M_contigs50440_1_1 and H_canaliculatus_M_contigs42947_2_1) or (H_canaliculatus_M_contigs26500_1_1 and H_canaliculatus_M_contigs59570_1_1) or (H_canaliculatus_M_contigs44294_1_1) or (H_canaliculatus_M_contigs50440_1_1 and H_canaliculatus_M_contigs42947_2_1) or (H_canaliculatus_M_contigs59570_1_1) or (H_canaliculatus_M_contigs50440_1_1) or (H_canaliculatus_M_contigs42276_1_1) or (H_canaliculatus_M_contigs44294_1_1 and H_canaliculatus_M_contigs5922_1_1).
- cholesterol + 3 dioxygen + 6 a reduced adrenodoxin + 6 H+ -> pregnenolone + 4-methylpentanal + 4 H2O + 6 an oxidized adrenodoxin in the cytosol. C27-side chain cleavage enzyme, encoded by H_canaliculatus_M_contigs11309_1_1.
- 2 an oxidized adrenodoxin + NADPH -> 2 a reduced adrenodoxin + NADP+ + H+ in the cytosol. RXN-13685, encoded by (H_canaliculatus_M_contigs612_4_1) or (H_canaliculatus_M_contigs5817_1_1 and H_canaliculatus_M_contigs31867_1_1) or (H_canaliculatus_M_contigs5817_1_1) or (H_canaliculatus_M_contigs27897_1_1) or (H_canaliculatus_M_contigs30764_1_1 and H_canaliculatus_M_contigs27897_1_1) or (H_canaliculatus_M_contigs56415_1_1).
- ATP + a [protein]-L-tyrosine -> ADP + a [protein]-L-tyrosine phosphate + H+ in the cytosol. 2.7.10.1-RXN, encoded by (H_canaliculatus_M_contigs402_1_1) or (H_canaliculatus_M_contigs9992_1_7) or (H_canaliculatus_M_contigs6171_1_1) or (H_canaliculatus_M_contigs54902_1_1) or (H_canaliculatus_M_contigs16415_1_1) or (H_canaliculatus_M_contigs31267_1_1 and H_canaliculatus_M_contigs2564_1_1) or (H_canaliculatus_M_contigs64336_1_1 and H_canaliculatus_M_contigs68415_1_1) or (H_canaliculatus_M_contigs48743_1_1 and H_canaliculatus_M_contigs64252_1_1) or (H_canaliculatus_M_contigs73969_1_1) or (H_canaliculatus_M_contigs8921_1_1) or (H_canaliculatus_M_contigs429_1_1) or (H_canaliculatus_M_contigs24416_1_1) or (H_canaliculatus_M_contigs38677_2_1) or (H_canaliculatus_M_contigs12805_1_1) or (H_canaliculatus_M_contigs30909_1_1) or (H_canaliculatus_M_contigs25744_1_1) or (H_canaliculatus_M_contigs47076_1_1 and H_canaliculatus_M_contigs69409_1_1) or (H_canaliculatus_M_contigs694_1_1) or (H_canaliculatus_M_contigs240_3_1) or (H_canaliculatus_M_contigs36722_1_1) or (H_canaliculatus_M_contigs5435_1_4) or (H_canaliculatus_M_contigs8893_1_2) or (H_canaliculatus_M_contigs23379_1_3 and H_canaliculatus_M_contigs16084_1_1 and H_canaliculatus_M_contigs9067_1_1) or (H_canaliculatus_M_contigs72255_1_1) or (H_canaliculatus_M_contigs26845_1_1) or (H_canaliculatus_M_contigs35666_1_1 and H_canaliculatus_M_contigs9623_2_1) or (H_canaliculatus_M_contigs31384_1_1 and H_canaliculatus_M_contigs57665_1_1) or (H_canaliculatus_M_contigs4585_1_3) or (H_canaliculatus_M_contigs41289_1_1 and H_canaliculatus_M_contigs6023_1_1) or (H_canaliculatus_M_contigs14962_1_1) or (H_canaliculatus_M_contigs74332_1_1) or (H_canaliculatus_M_contigs9637_1_1) or (H_canaliculatus_M_contigs18438_1_1) or (H_canaliculatus_M_contigs40849_1_1 and H_canaliculatus_M_contigs24972_1_1 and H_canaliculatus_M_contigs31955_1_1) or (H_canaliculatus_M_contigs37897_1_2) or (H_canaliculatus_M_contigs5868_1_1) or (H_canaliculatus_M_contigs9067_1_1 and H_canaliculatus_M_contigs16084_1_1) or (H_canaliculatus_M_contigs3913_1_1) or (H_canaliculatus_M_contigs5935_2_1) or (H_canaliculatus_M_contigs49392_1_1) or (H_canaliculatus_M_contigs8556_1_1) or (H_canaliculatus_M_contigs938_2_1) or (H_canaliculatus_M_contigs6592_1_1 and H_canaliculatus_M_contigs5953_1_1) or (H_canaliculatus_M_contigs12516_1_1) or (H_canaliculatus_M_contigs3952_1_2) or (H_canaliculatus_M_contigs10247_1_1) or (H_canaliculatus_M_contigs38418_1_1) or (H_canaliculatus_M_contigs643_1_1) or (H_canaliculatus_M_contigs18242_1_1) or (H_canaliculatus_M_contigs2867_1_1) or (H_canaliculatus_M_contigs9098_1_1) or (H_canaliculatus_M_contigs1884_1_5 and H_canaliculatus_M_contigs10234_1_1 and H_canaliculatus_M_contigs3497_1_2 and H_canaliculatus_M_contigs773_1_1) or (H_canaliculatus_M_contigs12245_1_1) or (H_canaliculatus_M_contigs30738_1_1) or (H_canaliculatus_M_contigs71544_1_1) or (H_canaliculatus_M_contigs12898_2_1) or (H_canaliculatus_M_contigs25277_1_1 and H_canaliculatus_M_contigs1614_2_1 and H_canaliculatus_M_contigs29218_1_1) or (H_canaliculatus_M_contigs27325_1_1) or (H_canaliculatus_M_contigs31254_1_1) or (H_canaliculatus_M_contigs29610_1_2) or (H_canaliculatus_M_contigs25520_1_1) or (H_canaliculatus_M_contigs1342_2_3) or (H_canaliculatus_M_contigs32949_1_1) or (H_canaliculatus_M_contigs4595_1_1) or (H_canaliculatus_M_contigs4350_1_1 and H_canaliculatus_M_contigs4350_2_1) or (H_canaliculatus_M_contigs44082_1_1) or (H_canaliculatus_M_contigs72103_1_1 and H_canaliculatus_M_contigs44964_1_1) or (H_canaliculatus_M_contigs68415_1_1) or (H_canaliculatus_M_contigs24495_1_1) or (H_canaliculatus_M_contigs16084_1_1) or (H_canaliculatus_M_contigs2564_1_1) or (H_canaliculatus_M_contigs39150_1_1) or (H_canaliculatus_M_contigs10456_1_1) or (H_canaliculatus_M_contigs3497_1_2 and H_canaliculatus_M_contigs12994_1_1 and H_canaliculatus_M_contigs5694_1_15 and H_canaliculatus_M_contigs51993_1_1 and H_canaliculatus_M_contigs37897_1_2 and H_canaliculatus_M_contigs9455_1_1 and H_canaliculatus_M_contigs34738_1_1 and H_canaliculatus_M_contigs2569_1_1 and H_canaliculatus_M_contigs9637_1_1 and H_canaliculatus_M_contigs4953_1_1 and H_canaliculatus_M_contigs6427_1_1 and H_canaliculatus_M_contigs49_1_1 and H_canaliculatus_M_contigs1884_1_5 and H_canaliculatus_M_contigs19970_1_1 and H_canaliculatus_M_contigs5112_1_1 and H_canaliculatus_M_contigs8496_2_1 and H_canaliculatus_M_contigs8496_1_1 and H_canaliculatus_M_contigs21141_1_1 and H_canaliculatus_M_contigs12898_2_1 and H_canaliculatus_M_contigs8623_1_1 and H_canaliculatus_M_contigs5260_1_1 and H_canaliculatus_M_contigs773_1_1 and H_canaliculatus_M_contigs10234_1_1 and H_canaliculatus_M_contigs6698_1_1 and H_canaliculatus_M_contigs24382_1_1) or (H_canaliculatus_M_contigs22917_1_1 and H_canaliculatus_M_contigs36994_1_1) or (H_canaliculatus_M_contigs31267_1_1 and H_canaliculatus_M_contigs2564_1_1 and H_canaliculatus_M_contigs2564_2_1) or (H_canaliculatus_M_contigs8921_1_1 and H_canaliculatus_M_contigs40386_1_1) or (H_canaliculatus_M_contigs9067_1_1) or (H_canaliculatus_M_contigs4350_1_1) or (H_canaliculatus_M_contigs74509_1_1 and H_canaliculatus_M_contigs8232_1_1 and H_canaliculatus_M_contigs10706_1_1 and H_canaliculatus_M_contigs38614_1_1) or (H_canaliculatus_M_contigs41145_1_1) or (H_canaliculatus_M_contigs18338_1_1) or (H_canaliculatus_M_contigs10456_1_1 and H_canaliculatus_M_contigs68415_1_1 and H_canaliculatus_M_contigs64336_1_1) or (H_canaliculatus_M_contigs24349_1_1) or (H_canaliculatus_M_contigs57665_1_1 and H_canaliculatus_M_contigs58266_2_1 and H_canaliculatus_M_contigs31384_1_1) or (H_canaliculatus_M_contigs34082_1_1) or (H_canaliculatus_M_contigs31172_1_1 and H_canaliculatus_M_contigs32026_1_1) or (H_canaliculatus_M_contigs27336_1_1 and H_canaliculatus_M_contigs9992_1_7) or (H_canaliculatus_M_contigs5019_2_1) or (H_canaliculatus_M_contigs17225_1_1) or (H_canaliculatus_M_contigs54949_1_1) or (H_canaliculatus_M_contigs4953_1_1) or (H_canaliculatus_M_contigs5694_1_15) or (H_canaliculatus_M_contigs9578_1_1) or (H_canaliculatus_M_contigs10228_1_1) or (H_canaliculatus_M_contigs52480_1_1) or (H_canaliculatus_M_contigs14413_1_1) or (H_canaliculatus_M_contigs28546_1_1) or (H_canaliculatus_M_contigs65904_1_1) or (H_canaliculatus_M_contigs5291_1_2 and H_canaliculatus_M_contigs62882_1_1) or (H_canaliculatus_M_contigs10966_1_1) or (H_canaliculatus_M_contigs15426_1_1) or (H_canaliculatus_M_contigs72374_1_1 and H_canaliculatus_M_contigs44082_1_1 and H_canaliculatus_M_contigs49392_1_1 and H_canaliculatus_M_contigs32146_1_1) or (H_canaliculatus_M_contigs2096_1_1) or (H_canaliculatus_M_contigs33058_1_1) or (H_canaliculatus_M_contigs44824_1_1) or (H_canaliculatus_M_contigs44830_1_1) or (H_canaliculatus_M_contigs24345_1_1) or (H_canaliculatus_M_contigs396_12_1) or (H_canaliculatus_M_contigs12516_1_1 and H_canaliculatus_M_contigs240_3_1) or (H_canaliculatus_M_contigs39150_1_1 and H_canaliculatus_M_contigs35347_1_1) or (H_canaliculatus_M_contigs31384_1_1) or (H_canaliculatus_M_contigs74344_1_1) or (H_canaliculatus_M_contigs59228_2_1) or (H_canaliculatus_M_contigs25308_1_1 and H_canaliculatus_M_contigs24416_1_1) or (H_canaliculatus_M_contigs2564_2_1) or (H_canaliculatus_M_contigs3813_1_1) or (H_canaliculatus_M_contigs7291_1_1) or (H_canaliculatus_M_contigs41289_1_1) or (H_canaliculatus_M_contigs39150_1_1 and H_canaliculatus_M_contigs35347_1_1 and H_canaliculatus_M_contigs72255_1_1) or (H_canaliculatus_M_contigs30909_1_1 and H_canaliculatus_M_contigs50753_1_1 and H_canaliculatus_M_contigs26845_1_1) or (H_canaliculatus_M_contigs25676_1_1) or (H_canaliculatus_M_contigs48563_1_1) or (H_canaliculatus_M_contigs30543_1_1) or (H_canaliculatus_M_contigs262_4_1) or (H_canaliculatus_M_contigs57665_1_1) or (H_canaliculatus_M_contigs64252_1_1) or (H_canaliculatus_M_contigs40376_1_1) or (H_canaliculatus_M_contigs58266_2_1) or (H_canaliculatus_M_contigs64336_1_1).
- a [protein]-L-tyrosine phosphate + H2O -> phosphate + a [protein]-L-tyrosine in the cytosol. PPT-phosphatase, encoded by (H_canaliculatus_M_contigs3529_2_1) or (H_canaliculatus_M_contigs55501_1_1) or (H_canaliculatus_M_contigs4320_2_3) or (H_canaliculatus_M_contigs1478_1_1) or (H_canaliculatus_M_contigs23354_1_1) or (H_canaliculatus_M_contigs38060_1_1 and H_canaliculatus_M_contigs20179_1_1) or (H_canaliculatus_M_contigs27857_1_1) or (H_canaliculatus_M_contigs416_3_1) or (H_canaliculatus_M_contigs13346_2_1) or (H_canaliculatus_M_contigs4707_1_1) or (H_canaliculatus_M_contigs11815_2_1) or (H_canaliculatus_M_contigs1922_1_1) or (H_canaliculatus_M_contigs3786_1_1) or (H_canaliculatus_M_contigs28076_1_1) or (H_canaliculatus_M_contigs12119_1_1) or (H_canaliculatus_M_contigs10443_1_1) or (H_canaliculatus_M_contigs6788_1_1) or (H_canaliculatus_M_contigs189_1_1) or (H_canaliculatus_M_contigs14413_1_1) or (H_canaliculatus_M_contigs12474_1_1) or (H_canaliculatus_M_contigs14887_1_1) or (H_canaliculatus_M_contigs1689_1_1) or (H_canaliculatus_M_contigs28657_1_1) or (H_canaliculatus_M_contigs15568_1_1) or (H_canaliculatus_M_contigs66312_1_1) or (H_canaliculatus_M_contigs8203_2_1) or (H_canaliculatus_M_contigs189_3_1) or (H_canaliculatus_M_contigs16549_1_1) or (H_canaliculatus_M_contigs6131_2_1) or (H_canaliculatus_M_contigs28703_1_1) or (H_canaliculatus_M_contigs3344_2_1) or (H_canaliculatus_M_contigs2862_2_1) or (H_canaliculatus_M_contigs4652_1_3) or (H_canaliculatus_M_contigs36722_1_1) or (H_canaliculatus_M_contigs3326_2_1) or (H_canaliculatus_M_contigs225_3_1) or (H_canaliculatus_M_contigs55543_1_1) or (H_canaliculatus_M_contigs13767_1_1) or (H_canaliculatus_M_contigs21816_1_1) or (H_canaliculatus_M_contigs2869_1_1) or (H_canaliculatus_M_contigs16894_1_1) or (H_canaliculatus_M_contigs38421_1_1) or (H_canaliculatus_M_contigs279_1_1) or (H_canaliculatus_M_contigs2718_1_1) or (H_canaliculatus_M_contigs1004_1_1) or (H_canaliculatus_M_contigs29322_1_1) or (H_canaliculatus_M_contigs18451_1_1) or (H_canaliculatus_M_contigs13239_1_1) or (H_canaliculatus_M_contigs4490_1_1) or (H_canaliculatus_M_contigs60742_1_1) or (H_canaliculatus_M_contigs76812_1_1 and H_canaliculatus_M_contigs26680_2_1 and H_canaliculatus_M_contigs28657_1_1 and H_canaliculatus_M_contigs49147_1_1) or (H_canaliculatus_M_contigs56228_1_1) or (H_canaliculatus_M_contigs64119_1_1) or (H_canaliculatus_M_contigs28703_1_1 and H_canaliculatus_M_contigs27857_1_1) or (H_canaliculatus_M_contigs13767_1_1 and H_canaliculatus_M_contigs5325_2_1) or (H_canaliculatus_M_contigs19538_1_1) or (H_canaliculatus_M_contigs66312_1_1 and H_canaliculatus_M_contigs8845_2_1) or (H_canaliculatus_M_contigs13346_2_1 and H_canaliculatus_M_contigs5908_1_1) or (H_canaliculatus_M_contigs36722_1_1 and H_canaliculatus_M_contigs14413_1_1 and H_canaliculatus_M_contigs59228_2_1) or (H_canaliculatus_M_contigs189_3_1 and H_canaliculatus_M_contigs189_1_1 and H_canaliculatus_M_contigs17171_1_1) or (H_canaliculatus_M_contigs29684_1_1) or (H_canaliculatus_M_contigs50809_2_2) or (H_canaliculatus_M_contigs76812_1_1 and H_canaliculatus_M_contigs26680_2_1) or (H_canaliculatus_M_contigs55116_1_1) or (H_canaliculatus_M_contigs38996_1_1 and H_canaliculatus_M_contigs9436_2_1) or (H_canaliculatus_M_contigs59228_2_1) or (H_canaliculatus_M_contigs225_3_1 and H_canaliculatus_M_contigs50809_2_2) or (H_canaliculatus_M_contigs4297_1_1) or (H_canaliculatus_M_contigs8845_2_1) or (H_canaliculatus_M_contigs8045_1_1) or (H_canaliculatus_M_contigs10173_1_1) or (H_canaliculatus_M_contigs14413_2_1) or (H_canaliculatus_M_contigs76812_1_1 and H_canaliculatus_M_contigs26680_2_1 and H_canaliculatus_M_contigs28657_1_1) or (H_canaliculatus_M_contigs38060_1_1) or (H_canaliculatus_M_contigs6755_1_1) or (H_canaliculatus_M_contigs26340_1_1) or (H_canaliculatus_M_contigs5908_1_1) or (H_canaliculatus_M_contigs49147_1_1) or (H_canaliculatus_M_contigs4707_1_1 and H_canaliculatus_M_contigs14887_1_1) or (H_canaliculatus_M_contigs2472_1_2) or (H_canaliculatus_M_contigs18164_1_1) or (H_canaliculatus_M_contigs21816_1_1 and H_canaliculatus_M_contigs48892_1_1) or (H_canaliculatus_M_contigs19121_1_1) or (H_canaliculatus_M_contigs12601_1_1) or (H_canaliculatus_M_contigs71302_1_1 and H_canaliculatus_M_contigs60742_1_1 and H_canaliculatus_M_contigs49316_1_1 and H_canaliculatus_M_contigs17250_1_1) or (H_canaliculatus_M_contigs22010_3_1) or (H_canaliculatus_M_contigs2870_1_1) or (H_canaliculatus_M_contigs3891_1_1) or (H_canaliculatus_M_contigs50121_1_1) or (H_canaliculatus_M_contigs9150_1_1) or (H_canaliculatus_M_contigs25258_1_1).
- a [protein]-L-tyrosine + 2 dioxygen -> topaquinone + hydrogen peroxide + H+ in the cytosol. RXN-16454, no gene assigned.
- ATP + a [pyruvate dehydrogenase E1 α subunit]-L-serine -> a [pyruvate dehydrogenase E1 α subunit]-L-serine phosphate + H+ + ADP in the cytosol. ATP:[pyruvate dehydrogenase (acetyl-transferring)] phosphotransferase, encoded by (H_canaliculatus_M_contigs4585_1_3) or (H_canaliculatus_M_contigs39380_1_1 and H_canaliculatus_M_contigs7307_2_1) or (H_canaliculatus_M_contigs4346_1_1) or (H_canaliculatus_M_contigs5608_1_1) or (H_canaliculatus_M_contigs39004_1_2) or (H_canaliculatus_M_contigs39004_1_2 and H_canaliculatus_M_contigs42444_1_1) or (H_canaliculatus_M_contigs39380_1_1).
- a [pyruvate dehydrogenase E1 α subunit]-L-serine phosphate + H2O -> a [pyruvate dehydrogenase E1 α subunit]-L-serine + phosphate in the cytosol. [pyruvate dehydrogenase (acetyl-transferring)]-phosphatase, encoded by (H_canaliculatus_M_contigs18098_1_1) or (H_canaliculatus_M_contigs6018_2_3) or (H_canaliculatus_M_contigs1390_4_1) or (H_canaliculatus_M_contigs78041_1_1) or (H_canaliculatus_M_contigs78133_1_1 and H_canaliculatus_M_contigs52428_1_1 and H_canaliculatus_M_contigs47619_1_1).
- phosphoenolpyruvate + an [HPr]-L-histidine -> pyruvate + an [HPr protein]-Nπ-phospho-L-histidine in the cytosol. phosphoenolpyruvate sugar phosphotransferase enzyme I, encoded by H_canaliculatus_M_contigs75122_1_1.
- an [HPr protein]-Nπ-phospho-L-histidine [cytosol] + D-fructose [extracellular] -> D-fructose 1-phosphate [cytosol] + an [HPr]-L-histidine [cytosol]. RXN-15084, encoded by H_canaliculatus_M_contigs75122_1_1.
- an [HPr protein]-Nπ-phospho-L-histidine [cytosol] + keto-D-fructose [extracellular] -> keto-D-fructose 1-phosphate [cytosol] + an [HPr]-L-histidine [cytosol]. RXN-15150, encoded by H_canaliculatus_M_contigs75122_1_1.
- an [HPr protein]-Nπ-phospho-L-histidine [cytosol] + D-fructofuranose [extracellular] -> D-fructofuranose 1-phosphate [cytosol] + an [HPr]-L-histidine [cytosol]. RXN-15151, encoded by H_canaliculatus_M_contigs75122_1_1.
- an [HPr protein]-Nπ-phospho-L-histidine [cytosol] + α-D-fructofuranose [extracellular] -> α-D-fructofuranose 1-phosphate [cytosol] + an [HPr]-L-histidine [cytosol]. RXN-15152, encoded by H_canaliculatus_M_contigs75122_1_1.
- an [HPr protein]-Nπ-phospho-L-histidine [cytosol] + β-D-fructofuranose [extracellular] -> β-D-fructofuranose 1-phosphate [cytosol] + an [HPr]-L-histidine [cytosol]. RXN-15154, encoded by H_canaliculatus_M_contigs75122_1_1.
- D-fructopyranose [extracellular] + an [HPr protein]-Nπ-phospho-L-histidine [cytosol] -> D-fructopyranose 1-phosphate [cytosol] + an [HPr]-L-histidine [cytosol]. RXN-15155, encoded by H_canaliculatus_M_contigs75122_1_1.
- an [HPr protein]-Nπ-phospho-L-histidine [cytosol] + β-D-fructopyranose [extracellular] -> β-D-fructopyranose 1-phosphate [cytosol] + an [HPr]-L-histidine [cytosol]. RXN-15157, encoded by H_canaliculatus_M_contigs75122_1_1.
- 2 S-adenosyl-L-methionine + a sulfurated + dethiobiotin + 2 a reduced [2Fe-2S] ferredoxin -> an unsulfurated + biotin + 2 5'-deoxyadenosine + 2 an oxidized [2Fe-2S] ferredoxin + 2 L-methionine in the cytosol. bioB, encoded by H_canaliculatus_M_contigs43032_1_1 and H_canaliculatus_M_contigs12915_1_1.
- 2 an oxidized [2Fe-2S] ferredoxin + NADH -> 2 a reduced [2Fe-2S] ferredoxin + NAD+ + H+ in the cytosol. ferredoxin-NAD+ reductase, encoded by (H_canaliculatus_M_contigs612_4_1) or (H_canaliculatus_M_contigs24464_1_1).
- 2 S-adenosyl-L-methionine + adenine2503 in 23S rRNA + 2 a reduced [2Fe-2S] ferredoxin -> 5'-deoxyadenosine + S-adenosyl-L-homocysteine + L-methionine + a 2-methyladenine2503 in 23S rRNA + 2 an oxidized [2Fe-2S] ferredoxin in the cytosol. 23S rRNA (adenine2503-C2)-methyltransferase, encoded by (H_canaliculatus_M_contigs11016_1_2) or (H_canaliculatus_M_contigs17990_1_2) or (H_canaliculatus_M_contigs24304_1_1 and H_canaliculatus_M_contigs17848_2_1) or (H_canaliculatus_M_contigs4382_2_3) or (H_canaliculatus_M_contigs17848_2_1) or (H_canaliculatus_M_contigs15008_1_1) or (H_canaliculatus_M_contigs32760_1_1) or (H_canaliculatus_M_contigs24304_1_1 and H_canaliculatus_M_contigs15008_1_1 and H_canaliculatus_M_contigs17848_2_1) or (H_canaliculatus_M_contigs4382_2_3 and H_canaliculatus_M_contigs907_1_1) or (H_canaliculatus_M_contigs907_1_1) or (H_canaliculatus_M_contigs24304_2_1).
- a [DNA]-3'-hydroxyl + H2O -> a [DNA]-3'-hydroxyl + a 2'-deoxyribonucleoside 5'-monophosphate in the cytosol. 3.1.11.2-RXN, encoded by (H_canaliculatus_M_contigs39965_1_1) or (H_canaliculatus_M_contigs38279_1_1) or (H_canaliculatus_M_contigs39101_1_1) or (H_canaliculatus_M_contigs40100_1_1) or (H_canaliculatus_M_contigs47618_1_1 and H_canaliculatus_M_contigs32881_1_1) or (H_canaliculatus_M_contigs39965_1_1 and H_canaliculatus_M_contigs38417_1_1) or (H_canaliculatus_M_contigs56638_1_1) or (H_canaliculatus_M_contigs47618_1_1) or (H_canaliculatus_M_contigs26008_2_1) or (H_canaliculatus_M_contigs33581_1_1) or (H_canaliculatus_M_contigs48175_1_1) or (H_canaliculatus_M_contigs38417_1_1).